LPS lipid A biosynthesis in Corynebacterium wankanglinii

Class: Bacterial outer membrane biogenesis. Proteins placed by automatic annotation (unreviewed entries).

Member: UDP-N-acetylglucosamine diphosphorylase (EC 2.7.7.23); glucosamine-1-phosphate N-acetyltransferase (EC 2.3.1.157). Genes: glmU (HMA55_06110, A0A7H0KBQ9)
  N-acetyl-alpha-D-glucosamine 1-phosphate + UTP + H(+) = UDP-N-acetyl-alpha-D-glucosamine + diphosphate [RHEA:13509]
  alpha-D-glucosamine 1-phosphate + acetyl-CoA = N-acetyl-alpha-D-glucosamine 1-phosphate + CoA + H(+) [RHEA:13725]
